One subsystem of EMBL GEMs Novosphingobium acidiphilum DSM 19966, a genome-scale metabolic model of Novosphingobium acidiphilum DSM 19966: 13 reactions and 14 genes.
The model file names no subsystems; reactions are grouped by the subsystem or pathway that their identifiers have in BiGG, VMH, KEGG or MetaCyc, so a group may be only a fragment of its pathway.

1. Folate reductase, EC 1.5.1.3
   NADPH + Folate → 7,8-Dihydrofolate + NADP+  (cytosol)
   Genes: WP_036521117.1

2. Glycolaldehyde dehydrogenase, EC 1.2.1.21
   Glycolaldehyde + H2O + NAD+ → Glycolate + 2 H+ + NADH  (cytosol)
   Genes: WP_028641471.1 or WP_051280892.1

3. 2-amino-4-hydroxy-6-hydroxymethyldihydropteridine diphosphokinase
   ATP + 2 Amino 4 hydroxy 6 hydroxymethyl 7 8 dihydropteridine → AMP + H+ + 2 Amino 4 hydroxy 6 hydroxymethyl 7 8 dihydropteridine diphosphate  (cytosol)
   Genes: WP_084601367.1

4. Dihydropteroate synthase, EC 2.5.1.15
   4-Aminobenzoate + 2 Amino 4 hydroxy 6 hydroxymethyl 7 8 dihydropteridine diphosphate → Dihydropteroate + Diphosphate  (cytosol)
   Genes: WP_028641719.1

5. Methylenetetrahydrofolate dehydrogenase (NADP), EC 1.5.1.5
   5,10-Methylenetetrahydrofolate + NADP+ ⇌ 5,10-Methenyltetrahydrofolate + NADPH  (cytosol)
   Genes: WP_028639591.1 or WP_028639969.1

6. Methenyltetrahydrofolate cyclohydrolase, EC 3.5.4.9
   H2O + 5,10-Methenyltetrahydrofolate ⇌ 10-Formyltetrahydrofolate + H+  (cytosol)
   Genes: WP_028639591.1 or WP_028639969.1 or WP_028640335.1

7. Formyltetrahydrofolate deformylase, EC 3.5.1.10
   10-Formyltetrahydrofolate + H2O → Formate + H+ + 5,6,7,8-Tetrahydrofolate  (cytosol)
   Genes: WP_028641458.1 or WP_028641468.1

8. Formate-tetrahydrofolate ligase, EC 6.3.4.3
   ATP + Formate + 5,6,7,8-Tetrahydrofolate → 10-Formyltetrahydrofolate + ADP + Phosphate  (cytosol)
   Genes: WP_028640335.1

9. Tetrahydrofolate aminomethyltransferase, EC 2.1.2.10
   H2O + 5,10-Methenyltetrahydrofolate → 5-Formyltetrahydrofolate + H+  (cytosol)
   Genes: WP_028639493.1

10. Aminomethyltransferase, EC 2.1.2.10
   5-Formyltetrahydrofolate + H+ → H2O + 5,10-Methenyltetrahydrofolate  (cytosol)
   Genes: WP_028640251.1 or WP_028642122.1

11. 5-Formyltetrahydrofolate, EC 2.1.2.5
   5-Formyltetrahydrofolate + L-Glutamate + H+ → 5,6,7,8-Tetrahydrofolate + N-Formyl-L-glutamate  (cytosol)

12. 5,10-methylenetetrahydrofolate reductase (NADH), EC 1.5.1.20
   2 H+ + 5,10-Methylenetetrahydrofolate + NADH → 5-Methyltetrahydrofolate + NAD+  (cytosol)
   Genes: WP_028640689.1

13. 5,10-methylenetetrahydrofolate reductase (NADH), EC 1.5.1.20
   H+ + 5,10-Methylenetetrahydrofolate + NADH → 5-Methyltetrahydrofolate + NAD+  (cytosol)
   Genes: WP_028640689.1

Subsystem: Folate Metabolism